# Protein homeostasis > ubiquitin-proteasome system > 26S proteasome > 19S regulatory particle > base subcomplex > regulatory component RPT5

Organism: Chenopodium quinoa
Source: MapMan bin assignment (MapMan store resource 546)

Genes assigned to this bin (2):
- aur62000758-ra
- aur62005210-ra

Identifier: 19.2.5.2.1.5
Parent bin: Protein homeostasis > ubiquitin-proteasome system > 26S proteasome > 19S regulatory particle > base subcomplex
